EMBL GEMs Solirubrobacter soli DSM 22325: Transport, Outer Membrane
Organism: Solirubrobacter soli DSM 22325
10 reactions and 2 genes.
The model file names no subsystems; reactions are grouped by the subsystem or pathway that their identifiers have in BiGG, VMH, KEGG or MetaCyc, so a group may be only a fragment of its pathway.

- 2-Dehydro-D-gluconate [extracellular space] <-> 2-Dehydro-D-gluconate [periplasm]. Ketogluconate transport via diffusion  extracellular to periplasm, no gene assigned.
- 4-Hydroxybenzoate [extracellular space] <-> 4-Hydroxybenzoate [periplasm]. 4-Hydroxybenzoate transport (extracellular), encoded by WP_028064547.1.
- Butanol [extracellular space] <-> Butanol [periplasm]. Butanol transport via diffusion (extracellular to periplasm), encoded by WP_028064547.1.
- Benzoate [extracellular space] <-> Benzoate [periplasm]. Benzoate transport via diffusion (extracellular to periplasm), encoded by WP_028064547.1.
- Ferulate [extracellular space] <-> Ferulate [periplasm]. Ferulate transport via diffusion  extracellular to periplasm, no gene assigned.
- Guanine [extracellular space] <-> Guanine [periplasm]. Guanine transport via diffusion (extracellular to periplasm), encoded by WP_028064547.1.
- 4-Hydroxyphenylacetate [extracellular space] <-> 4-Hydroxyphenylacetate [periplasm]. 4-hydroxyphenylacetate transport via diffusion (extracellular to periplasm), encoded by WP_028066806.1.
- Oxalate [extracellular space] <-> Oxalate [periplasm]. Oxalate:Formate antiporter (extracellular to periplasm), encoded by WP_028064547.1.
- Toluene [extracellular space] <-> Toluene [periplasm]. Toluene  outer membrane porin transport, encoded by WP_028064547.1.
- Vanillate [extracellular space] <-> Vanillate [periplasm]. Vanillate transport via diffusion  extracellular to periplasm, no gene assigned.

Genes: WP_028064547.1, WP_028066806.1